Tricarboxylic acid cycle in Flavobacterium limicola

Class: Carbohydrate metabolism. Proteins placed by automatic annotation (unreviewed entries).

Sub-pathway: (S)-malate from fumarate
Step 1 of 1: fumarate hydratase (EC 4.2.1.2). Genes: fumC (BC952_1751, A0A495S285)
  (S)-malate = fumarate + H2O [RHEA:12460]

Sub-pathway: oxaloacetate from (S)-malate (quinone route)
Step 1 of 1: malate dehydrogenase (quinone) (EC 1.1.5.4). Genes: mqo (BC952_2327, A0A495RYL2)
  (S)-malate + a quinone = a quinol + oxaloacetate [RHEA:46012]

Sub-pathway: isocitrate from oxaloacetate
Step 1 of 2: citrate synthase (unknown stereospecificity) (EC 2.3.3.16); citrate (Si)-synthase (EC 2.3.3.1). Genes: BC952_2952 (A0A495RQC5)
  oxaloacetate + acetyl-CoA + H2O = citrate + CoA + H(+) [RHEA:16845]
Step 2 of 2: aconitate hydratase (EC 4.2.1.3). Genes: BC952_1158 (A0A495S831)
  citrate = D-threo-isocitrate [RHEA:10336]

Sub-pathway: succinate from succinyl-CoA (ligase route)
Step 1 of 1: succinate--CoA ligase (ADP-forming) (EC 6.2.1.5); succinate--CoA ligase (GDP-forming) (EC 6.2.1.4). Genes: sucC (BC952_2135, A0A495RYA7), sucD (BC952_1963, A0A495S2T4)
  succinate + ATP + CoA = succinyl-CoA + ADP + phosphate [RHEA:17661]
  GTP + succinate + CoA = succinyl-CoA + GDP + phosphate [RHEA:22120]
